Pathway: Tyrosine metabolism - Companilactobacillus alimentarius
KEGG pathway lali00350
Organism: Companilactobacillus alimentarius (Prokaryotes > Bacteria > Bacilli > Companilactobacillus)
Projected from a reference pathway through KEGG orthologs, so not all of it need apply to this organism.
Class: Metabolism > Amino acid metabolism

## Reactions
4-Hydroxyphenylacetaldehyde => 4-Hydroxyphenylethanol. 4-Hydroxyphenylethanol + NAD+ <=> 4-Hydroxyphenylacetaldehyde + NADH + H+ (R04304, EC 1.1.1.90). Catalysed by aryl-alcohol dehydrogenase: LA20249_02330.
3,4-Dihydroxyphenylethyleneglycol <=> 3,4-Dihydroxymandelaldehyde. 3,4-Dihydroxyphenylethyleneglycol + NAD+ <=> 3,4-Dihydroxymandelaldehyde + NADH + H+ (R04880, EC 1.1.1.1). Catalysed by acetaldehyde dehydrogenase / alcohol dehydrogenase: LA20249_00585.
